O-Antigen repeat unit biosynthesis - Staphylococcus felis
KEGG pathway sfq00542
Organism: Staphylococcus felis (Prokaryotes > Bacteria > Bacilli > Staphylococcus)
Genes are placed on KEGG's reference pathway by orthology. The organism may not use every step.
Only part of this genome's gene assignments is listed here.
Class: Metabolism > Glycan biosynthesis and metabolism

Genes:
- C7J90_01000: undecaprenyl\/decaprenyl-phosphate alpha-N-acetylglucosaminyl 1-phosphate transferase [K02851; EC 2.7.8.33, 2.7.8.35]
